One subsystem of EMBL GEMs Nitrospira japonica, a genome-scale metabolic model of Nitrospira japonica: 5 reactions and 1 gene.
The model file names no subsystems; reactions are grouped by the subsystem or pathway that their identifiers have in BiGG, VMH, KEGG or MetaCyc, so a group may be only a fragment of its pathway.

- Acetyl-CoA + Decanoyl CoA <-> 3-Oxododecanoyl-CoA + CoA in the cytosol. Acetyl CoA C acyltransferase  decanoyl CoA (EC 2.3.1.16), no gene assigned.
- Acetyl-CoA + Dodecanoyl CoA n C120CoA <-> 3-Oxotetradecanoyl-CoA + CoA in the cytosol. Acetyl CoA C acyltransferase  dodecanoyl CoA, no gene assigned.
- O2 + 2 2-Methylbutanoyl-CoA -> 2 H2O + 2 Trans-2-Methylbut-2-enoyl-CoA in the cytosol. Acyl CoA dehydrogenase  2 methylbutnoyl CoA (EC 1.3.99.2), encoded by WP_080885344.1.
- NAD+ + Decanoyl CoA <-> Trans-Dec-2-enoyl-CoA + H+ + NADH in the cytosol. Acyl CoA dehydrogenase  decanoyl CoA (EC 1.1.1, 1.3.99.3), encoded by WP_080885344.1.
- NAD+ + Dodecanoyl CoA n C120CoA <-> H+ + NADH + Trans Dodec 2 enoyl CoA in the cytosol. Acyl CoA dehydrogenase  dodecanoyl CoA, encoded by WP_080885344.1.

Subsystem: Lipids